tRNA modification in Hydrogenibacillus N12

Genome GCF_019645935.1 (Bacilli); 30 of 67 orthologous groups present.

- DusA, tRNA-dihydrouridine synthase (COG0042; EC 1.3.1.91): K2M58_RS00390 (WP_220677857.1, 335 aa)
  (1) 5,6-dihydrouridine(20) in tRNA + NADP(+) = uridine(20) in tRNA + NADPH + H(+). (2) 5,6-dihydrouridine(20) in tRNA + NAD(+) = uridine(20) in tRNA + NADH + H(+)
- MiaA, tRNA A37 N6-isopentenylltransferase MiaA (COG0324; EC 2.5.1.75): K2M58_RS08495 (WP_220677212.1, 326 aa)
  adenosine(37) in tRNA + dimethylallyl diphosphate = N(6)-dimethylallyladenosine(37) in tRNA + diphosphate
- MiaB, tRNA A37 methylthiotransferase MiaB (COG0621; EC 2.8.4.3): K2M58_RS04210 (WP_220678417.1, 454 aa), K2M58_RS07885 (WP_220677112.1, 449 aa), K2M58_RS08530 (WP_252393613.1, 488 aa)
  N(6)-dimethylallyladenosine(37) in tRNA + (sulfur carrier)-SH + AH2 + 2 S-adenosyl-L-methionine = 2-methylsulfanyl-N(6)-dimethylallyladenosine(37) in tRNA + (sulfur carrier)-H + 5'-deoxyadenosine + L-methionine + A + S-adenosyl-L-homocysteine + 2 H(+)
- TsaB, tRNA A37 threonylcarbamoyladenosine modification protein TsaB (COG1214): K2M58_RS11390 (WP_220677634.1, 292 aa)
- TsaC, tRNA A37 threonylcarbamoyladenosine synthetase subunit TsaC/SUA5/YrdC (COG0009; EC 2.7.7.87): K2M58_RS07275 (WP_220677012.1, 87 aa), K2M58_RS07280 (WP_220677013.1, 152 aa), K2M58_RS12130 (WP_220677749.1, 376 aa)
  L-threonine + hydrogencarbonate + ATP = L-threonylcarbamoyladenylate + diphosphate + H2O
- TsaD, tRNA A37 threonylcarbamoyltransferase TsaD (COG0533; EC 2.3.1.234): K2M58_RS06660 (WP_220678931.1, 342 aa), K2M58_RS11380 (WP_252393475.1, 379 aa)
  L-threonylcarbamoyladenylate + adenosine(37) in tRNA = N(6)-L-threonylcarbamoyladenosine(37) in tRNA + AMP + H(+)
- TsaE, tRNA A37 threonylcarbamoyladenosine biosynthesis protein TsaE (COG0802): K2M58_RS11395 (WP_220678914.1, 142 aa)
- TrmB, tRNA G46 N7-methylase TrmB (COG0220; EC 2.1.1.33): K2M58_RS01945 (WP_220678065.1, 211 aa)
  guanosine(46) in tRNA + S-adenosyl-L-methionine = N(7)-methylguanosine(46) in tRNA + S-adenosyl-L-homocysteine
- TrmD, tRNA G37 N-methylase TrmD (COG0336; EC 2.1.1.228): K2M58_RS12815 (WP_220678183.1, 454 aa)
  guanosine(37) in tRNA + S-adenosyl-L-methionine = N(1)-methylguanosine(37) in tRNA + S-adenosyl-L-homocysteine + H(+)
- MnmA, tRNA U34 2-thiouridine synthase MnmA/TrmU, contains the PP-loop ATPase domain (COG0482; EC 2.8.1.13): K2M58_RS11480 (WP_289628251.1, 379 aa)
  S-sulfanyl-L-cysteinyl-[protein] + uridine(34) in tRNA + AH2 + ATP = 2-thiouridine(34) in tRNA + L-cysteinyl-[protein] + A + AMP + diphosphate + H(+)
- MnmE, tRNA U34 5-carboxymethylaminomethyl modifying GTPase MnmE/TrmE (COG0486): K2M58_RS12430 (WP_220677798.1, 458 aa)
- MnmG, tRNA U34 5-carboxymethylaminomethyl modifying enzyme MnmG/GidA (COG0445): K2M58_RS12425 (WP_220677797.1, 630 aa)
- PcnB, tRNA nucleotidyltransferase/poly(A) polymerase (COG0617; EC 2.7.7.72): K2M58_RS04605 (WP_252393537.1, 501 aa)
  a tRNA precursor + 2 CTP + ATP = a tRNA with a 3' CCA end + 3 diphosphate
- QueA, S-adenosylmethionine:tRNA-ribosyltransferase-isomerase (queuine synthetase) (COG0809; EC 2.4.99.17): K2M58_RS05060 (WP_220678539.1, 390 aa)
  7-aminomethyl-7-carbaguanosine(34) in tRNA + S-adenosyl-L-methionine = epoxyqueuosine(34) in tRNA + adenine + L-methionine + 2 H(+)
- QueFC, NADPH-dependent 7-cyano-7-deazaguanine reductase QueF, C-terminal domain (COG0780; EC 1.7.1.13): K2M58_RS09475 (WP_252393447.1, 158 aa)
  7-aminomethyl-7-carbaguanine + 2 NADP(+) = 7-cyano-7-carbaguanine + 2 NADPH + 3 H(+)
- QueG, Epoxyqueuosine reductase QueG (queuosine biosynthesis) (COG1600; EC 1.17.99.6): K2M58_RS10455 (WP_220677496.1, 448 aa)
  epoxyqueuosine(34) in tRNA + AH2 = queuosine(34) in tRNA + A + H2O
- Gcd14, tRNA A58 N-methylase Trm61 (COG2519; EC 2.1.1.220): K2M58_RS02085 (WP_220678087.1, 270 aa), K2M58_RS06040 (WP_220678698.1, 232 aa)
  adenosine(58) in tRNA + S-adenosyl-L-methionine = N(1)-methyladenosine(58) in tRNA + S-adenosyl-L-homocysteine + H(+)
- SpoU, tRNA G18 (ribose-2'-O)-methylase SpoU (COG0566; EC 2.1.1.34): K2M58_RS00525 (WP_220677875.1, 249 aa), K2M58_RS00860 (WP_220677903.1, 257 aa), K2M58_RS08940 (WP_220677277.1, 326 aa)
  guanosine(18) in tRNA + S-adenosyl-L-methionine = 2'-O-methylguanosine(18) in tRNA + S-adenosyl-L-homocysteine + H(+)
- TadA, tRNA(Arg) A34 adenosine deaminase TadA (COG0590; EC 3.5.4.33): K2M58_RS00100 (WP_289628286.1, 162 aa)
  adenosine(34) in tRNA + H2O + H(+) = inosine(34) in tRNA + NH4(+)
- RluF, tRNA(Tyr)-35 pseudouridylate synthase RluF (COG1187): K2M58_RS01935 (WP_220678064.1, 244 aa), K2M58_RS06165 (WP_252393558.1, 248 aa)
- Tgt, Queuine/archaeosine tRNA-ribosyltransferase (COG0343; EC 2.4.2.29): K2M58_RS05065 (WP_220678540.1, 397 aa)
  7-aminomethyl-7-carbaguanine + guanosine(34) in tRNA = 7-aminomethyl-7-carbaguanosine(34) in tRNA + guanine
- TilS, tRNA(Ile)-lysidine synthase TilS/MesJ or tRNA-C32 2-thiocytidine synthase TtcA (COG0037; EC 6.3.4.19;EC 2.8.1.-): K2M58_RS00355 (WP_220677852.1, 478 aa), K2M58_RS11170 (WP_220677602.1, 300 aa)
  cytidine(34) in tRNA(Ile2) + L-lysine + ATP = lysidine(34) in tRNA(Ile2) + AMP + diphosphate + H(+)
- Trm4, tRNA-C34 or C48 C5-methylase Trm4/Trm9 (COG0144; EC:2.1.1.229;EC 2.1.1.-): K2M58_RS03315 (WP_220678275.1, 500 aa), K2M58_RS06965 (WP_220676959.1, 561 aa)
  5-(carboxymethyl)uridine(34) in tRNA + S-adenosyl-L-methionine = 5-(2-methoxy-2-oxoethyl)uridine(34) in tRNA + S-adenosyl-L-homocysteine
- TrmA, tRNA/tmRNA/rRNA uracil-C5-methylase, TrmA/RlmC/RlmD family (COG2265; EC 2.1.1.35;EC 2.1.1.189;EC 2.1.1.190): K2M58_RS01805 (WP_252393502.1, 462 aa), K2M58_RS09980 (WP_220677423.1, 291 aa), K2M58_RS10905 (WP_220677557.1, 546 aa)
  uridine(54) in tRNA + S-adenosyl-L-methionine = 5-methyluridine(54) in tRNA + S-adenosyl-L-homocysteine + H(+); uridine(747) in 23S rRNA + S-adenosyl-L-methionine = 5-methyluridine(747) in 23S rRNA + S-adenosyl-L-homocysteine + H(+); uridine(1939) in 23S rRNA + S-adenosyl-L-methionine = 5-methyluridine(1939) in 23S rRNA + S-adenosyl-L-homocysteine + H(+)
- TapT, tRNA-U47 aminocarboxypropyltransferase TapT (COG1187; EC:2.5.1.25): K2M58_RS01935 (WP_220678064.1, 244 aa), K2M58_RS06165 (WP_252393558.1, 248 aa)
  a uridine in tRNA + S-adenosyl-L-methionine = a 3-[(3S)-3-amino-3-carboxypropyl]uridine in tRNA + S-methyl-5'-thioadenosine + H(+)
- TrmK, tRNA-A22 N1-methylase (COG2384; EC 2.1.1.217): K2M58_RS07750 (WP_220677090.1, 250 aa)
  adenosine(22) in tRNA + S-adenosyl-L-methionine = N(1)-methyladenosine(22) in tRNA + S-adenosyl-L-homocysteine + H(+)
- TrmL, tRNA(Leu) C34 or U34 (ribose-2'-O)-methylase TrmL, contains SPOUT domain (COG0219; EC 2.1.1.207): K2M58_RS10445 (WP_220678898.1, 154 aa)
  (1) cytidine(34) in tRNA + S-adenosyl-L-methionine = 2'-O-methylcytidine(34) in tRNA + S-adenosyl-L-homocysteine + H(+). (2) 5-carboxymethylaminomethyluridine(34) in tRNA(Leu) + S-adenosyl-L-methionine = 5-carboxymethylaminomethyl-2'-O-methyluridine(34) in tRNA(Leu) + S-adenosyl-L-homocysteine + H(+)
- TrmN6, tRNA1(Val) A37 N6-methylase TrmN6 (COG4123; EC 2.1.1.223): K2M58_RS00185 (WP_220677824.1, 258 aa)
  adenosine(37) in tRNA1(Val) + S-adenosyl-L-methionine = N(6)-methyladenosine(37) in tRNA1(Val) + S-adenosyl-L-homocysteine + H(+)
- TruA, tRNA-U38,U39,U40 pseudouridine synthase TruA (COG0101; EC 5.4.99.12): K2M58_RS00790 (WP_220677897.1, 272 aa)
  uridine(38/39/40) in tRNA = pseudouridine(38/39/40) in tRNA
- TruB, tRNA-U55 pseudouridine synthase TruB (COG0130; EC 5.4.99.25): K2M58_RS04090 (WP_220678399.1, 310 aa)
  uridine(55) in tRNA = pseudouridine(55) in tRNA
Not found in this genome: MiaE (COG4445), TcdA (COG1179), Bud32 (COG3642), Pcc1 (COG2892), Trm11 (COG1041), MnmC (COG4121), QueC (COG0603), QueD (COG0720), QueE (COG0602), CCA1 (COG1746), Cgi121 (COG1617), Pus10 (COG1258), SEN2 (COG1676), SelU (COG2603), Tan1 (COG1818), Thg1 (COG4021), TiaS (COG1571), TmcA (COG1444), TmcAL (COG1323), Trl1 (COG5324), Trm5 (COG2520), Trm7 (COG0293), TrmFO (COG1206), TrmJ (COG0565), Dcm (COG0270), CmoB (COG0500), CmoM (COG2227), TrmO (COG1720), TrmR (COG4122), TrmY (COG1901), Trm1 (COG1867), Trm10 (COG2419), Trm14 (COG0116), TruD (COG0585), Tyw1 (COG0731), Tyw3 (COG1590),  (COG2117)
